AMP biosynthesis via de novo pathway in Helicobacter heilmannii

Class: Purine metabolism. Proteins placed by automatic annotation (unreviewed entries).

Sub-pathway: AMP from IMP
Step 1 of 2: adenylosuccinate synthase (EC 6.3.4.4). Genes: purA (HHE01_01260, A0A0K2Y8D2)
  IMP + L-aspartate + GTP = N(6)-(1,2-dicarboxyethyl)-AMP + GDP + phosphate + 2 H(+) [RHEA:15753]
Step 2 of 2: adenylosuccinate lyase (EC 4.3.2.2). Genes: HHE01_02260 (A0A0K2Y8Q6)
  N(6)-(1,2-dicarboxyethyl)-AMP = fumarate + AMP [RHEA:16853]
  (2S)-2-[5-amino-1-(5-phospho-beta-D-ribosyl)imidazole-4-carboxamido]succinate = 5-amino-1-(5-phospho-beta-D-ribosyl)imidazole-4-carboxamide + fumarate [RHEA:23920]
